# Base excision repair - Radiobacillus kanasensis
KEGG pathway rax03410
Organism: Radiobacillus kanasensis (Prokaryotes > Bacteria > Bacilli > Radiobacillus)
Genes are placed on KEGG's reference pathway by orthology. The organism may not use every step.
Class: Genetic Information Processing > Replication and repair

Genes
- nth (KO561_10170): endonuclease III [K10773; EC 3.2.2.-, 4.2.99.18]
- KO561_00055: uracil-DNA glycosylase [K03648; EC 3.2.2.27]
- mutY (KO561_03640): A/G-specific adenine glycosylase [K03575; EC 3.2.2.31]
- KO561_01555: DNA-3-methyladenine glycosylase [K03652; EC 3.2.2.21]
- mutM (KO561_12390): DNA-formamidopyrimidine glycosylase [K10563; EC 3.2.2.23, 4.2.99.18]
- KO561_19080: DNA-3-methyladenine glycosylase [K01247; EC 3.2.2.21]
- KO561_07665: DNA-3-methyladenine glycosylase I [K01246; EC 3.2.2.20]
- mug (KO561_05760): G/U mismatch-specific DNA glycosylase [K03649; EC 3.2.2.28]
- KO561_11285: deoxyribonuclease IV [K01151; EC 3.1.21.2]
- polA (KO561_12395): DNA polymerase I [K02335; EC 2.7.7.7]
- recJ (KO561_11770): single-stranded-DNA-specific exonuclease RecJ [K07462; EC 3.1.-.-]
- ligA (KO561_02875): NAD-dependent DNA ligase LigA [K01972; EC 6.5.1.2]
